Urea cycle in Leptosomus discolor

Class: Nitrogen metabolism. Proteins placed by automatic annotation (unreviewed entries).

Sub-pathway: (N(omega)-L-arginino)succinate from L-aspartate and L-citrulline
Step 1 of 1: argininosuccinate synthase (EC 6.3.4.5). Genes: N330_08671 (A0A091PJK9)
  L-citrulline + L-aspartate + ATP = 2-(N(omega)-L-arginino)succinate + AMP + diphosphate + H(+) [RHEA:10932]

Sub-pathway: L-ornithine and urea from L-arginine
Step 1 of 1: arginase (EC 3.5.3.1). Genes: N330_10849 (A0A091P5M4)
  L-arginine + H2O = urea + L-ornithine [RHEA:20569]

Not placed at a step:
Other members. Genes: N330_02244 (A0A091P7W9)
